One subsystem of EMBL GEMs Flavobacterium soli DSM 19725, a genome-scale metabolic model of Flavobacterium soli DSM 19725: 16 reactions and 7 genes.
The model file names no subsystems; reactions are grouped by the subsystem or pathway that their identifiers have in BiGG, VMH, KEGG or MetaCyc, so a group may be only a fragment of its pathway.

- L-Lysine + O2 → CO2 + H+ + H2O + 5-Aminopentanamide in the cytosol. Lysine oxygenase (EC 1.13.12.2), no gene assigned.
- H2O + 5-Aminopentanamide → 5-Aminopentanoate + Ammonia in the cytosol. APENTAMAH (EC 3.5.1.30), encoded by WP_026706034.1.
- 2-Oxoglutarate + 5-Aminopentanoate ⇌ L-Glutamate + 5-Oxopentanoate in the cytosol. 5-aminopentanoate:2-oxoglutarate aminotransferase (EC 2.6.1.48), no gene assigned.
- L-Glutamate + 2 Oxoadipate ⇌ 2-Oxoglutarate + L 2 Aminoadipate in the cytosol. 2 aminoadipate transaminase (EC 2.6.1.39), no gene assigned.
- 2-Oxoglutarate + D-Lysine ⇌ D-Glutamate + 6-Amino-2-oxohexanoate in the cytosol. D Lysine2 oxoglutarate aminotransferase, no gene assigned.
- 6-Amino-2-oxohexanoate ⇌ H2O + Delta1-Piperideine-2-carboxylate in the cytosol. PPD2CSPp spontaneous cyclization reaction, no gene assigned.
- H+ + Nicotinamide adenine dinucleotide phosphate - reduced + Delta1-Piperideine-2-carboxylate → Nicotinamide adenine dinucleotide phosphate + L-Pipecolate in the cytosol. L PipecolateNADP 2 oxidoreductase (EC 1.5.1.21), no gene assigned.
- O2 + L-Pipecolate → H+ + Hydrogen peroxide + 2,3,4,5-Tetrahydropyridine-2-carboxylate in the cytosol. L Pipecolateoxygen 1 6 oxidoreductase (EC 1.5.3.7), no gene assigned.
- H+ + H2O + 2,3,4,5-Tetrahydropyridine-2-carboxylate ⇌ L 2 Aminoadipate 6 semialdehyde in the cytosol. AAPSAS (EC 1.2.1.31, 1.4.1.18), no gene assigned.
- H2O + Nicotinamide adenine dinucleotide + L 2 Aminoadipate 6 semialdehyde → 2 H+ + Nicotinamide adenine dinucleotide - reduced + L 2 Aminoadipate in the cytosol. L-aminoadipate-semialdehyde dehydrogenase (NADH) (EC 1.2.1.31), encoded by WP_026703910.1.
- H2O + Nicotinamide adenine dinucleotide + 5-Oxopentanoate → 2 H+ + Nicotinamide adenine dinucleotide - reduced + Glutarate in the cytosol. Glutarate-semialdehyde:NAD+ oxidoreductase (EC 1.2.1.20), encoded by WP_026704702.1.
- ATP + Coenzyme A + Glutarate → ADP + Phosphate + Glutaryl-CoA in the cytosol. Glutaryl-CoA synthetase (EC 6.2.1.6), encoded by WP_026705345.1.
- Flavin adenine dinucleotide oxidized + H+ + Glutaryl-CoA → Crotonoyl-CoA + CO2 + Flavin adenine dinucleotide reduced in the cytosol. Glutaryl-CoA dehydrogenase (citosol) (EC 1.3.99.7), encoded by WP_026703440.1.
- L-Lysine ⇌ D-Lysine in the cytosol. Lysine racemase (EC 5.1.1.9), no gene assigned.
- H+ + 2 Oxoadipate + Lipoamide → CO2 + S-Glutaryldihydrolipoamide in the cytosol. 2 Oxoadipatelipoamde 2 oxidoreductase decarboxylating and acceptor succinylating (EC 1.2.4.2), encoded by WP_026704684.1.
- Coenzyme A + S-Glutaryldihydrolipoamide → Dihydrolipoamide + Glutaryl-CoA in the cytosol. Glutaryl CoAdihydrolipoamide S succinyltransferase (EC 2.3.1.61), encoded by WP_026704685.1.

Genes: WP_026703910.1, WP_026706034.1, WP_026705345.1, WP_026704685.1, WP_026703440.1, WP_026704684.1, WP_026704702.1

Subsystem: Lysine metabolism